Organism: Gluconobacter wancherniae NBRC 103581. Proteins placed by automatic annotation (unreviewed entries).

Sub-pathway: thiamine diphosphate from thiamine phosphate
Step 1 of 1: thiamine-phosphate kinase (EC 2.7.4.16). Genes: thiL (GWA01_11300, A0A511AYS4)
  thiamine phosphate + ATP = thiamine diphosphate + ADP [RHEA:15913]

Not placed at a step:
Member: D-amino-acid oxidase (EC 1.4.3.3). Genes: thiO (GWA01_11740, A0A511AYW7)
  a D-alpha-amino acid + O2 + H2O = a 2-oxocarboxylate + H2O2 + NH4(+) [RHEA:21816]
Member: phosphomethylpyrimidine synthase (EC 4.1.99.17). Genes: thiC (GWA01_02710, A0A511AZ99)
  5-amino-1-(5-phospho-beta-D-ribosyl)imidazole + S-adenosyl-L-methionine = 4-amino-2-methyl-5-(phosphooxymethyl)pyrimidine + CO + 5'-deoxyadenosine + formate + L-methionine + 3 H(+) [RHEA:24840]
Member: thiazole synthase (EC 2.8.1.10). Genes: thiG (GWA01_11760, A0A511AZ05)
  [ThiS sulfur-carrier protein]-C-terminal-Gly-aminoethanethioate + 2-iminoacetate + 1-deoxy-D-xylulose 5-phosphate = [ThiS sulfur-carrier protein]-C-terminal Gly-Gly + 2-[(2R,5Z)-2-carboxy-4-methylthiazol-5(2H)-ylidene]ethyl phosphate + 2 H2O + H(+) [RHEA:26297]
Other members. Genes: GWA01_03260 (A0A511AWN3)

Pathway: thiamine diphosphate biosynthesis (cofactor biosynthesis) in Gluconobacter wancherniae NBRC 103581.
